Hexose metabolism in Ferrimonas sediminicola

Class: Carbohydrate metabolism. Proteins placed by automatic annotation (unreviewed entries).

Member: aldose 1-epimerase (EC 5.1.3.3). Genes: FCL40_05420 (A0A4U1BH86)
  alpha-D-glucose = beta-D-glucose [RHEA:10264]
